A KEGG organism pathway
Organism: Macaca fascicularis (crab-eating macaque) (Eukaryotes > Animals > Mammals > Primates)
Genes are placed on KEGG's reference pathway by orthology. The organism may not use every step.

[Reaction sequence 1]
1) [Protein]-L-serine + UDP-N-acetyl-D-galactosamine => Tn antigen. UDP-N-acetyl-D-galactosamine + [Protein]-L-serine <=> UDP + Tn antigen (R05907, EC 2.4.1.41). Catalysed by polypeptide N-acetylgalactosaminyltransferase: GALNT11 (101865712), GALNT3 (101867052), GALNT12 (102116054), GALNT2 (102116800), GALNT9 (102117136), GALNT14 (102118870), GALNT1 (102125311), GALNTL6 (102127281), GALNT15 (102127339), GALNT7 (102128719), GALNT18 (102128843), GALNT5 (102129448), GALNT10 (102130237), GALNTL5 (102130593), GALNT17 (102131363), GALNT8 (102132750), GALNT16 (102133203), GALNT13 (102139646), GALNT6 (102139743), GALNT4 (102139747).
2) Tn antigen => Thomsen-Friedenreich antigen. UDP-D-galactose + Tn antigen <=> UDP + Thomsen-Friedenreich antigen (R05908, EC 2.4.1.122). Catalysed by glycoprotein-N-acetylgalactosamine 3-beta-galactosyltransferase: C1GALT1 (102137839); C1GALT1-specific chaperone 1: C1GALT1C1 (102121635), C1GALT1C1L (102123662).
3) Thomsen-Friedenreich antigen => (Gal)1 (GalNAc)1 (GlcNAc)1 (Ser/Thr)1. UDP-N-acetyl-D-glucosamine + Thomsen-Friedenreich antigen <=> UDP + G00025 (R05912, EC 2.4.1.102). Catalysed by beta-1,3-galactosyl-O-glycosyl-glycoprotein beta-1,6-N-acetylglucosaminyltransferase: GCNT1 (102121951); N-acetylglucosaminyltransferase 3, mucin type: GCNT3 (102133836); beta-1,6-N-acetylglucosaminyltransferase 4: GCNT4 (102124209).
4) From the product of step 1: Tn antigen => (GalNAc)1 (GlcNAc)1 (Ser/Thr)1. UDP-N-acetyl-D-glucosamine + Tn antigen <=> UDP + G00028 (R05909, EC 2.4.1.147). Catalysed by acetylgalactosaminyl-O-glycosyl-glycoprotein beta-1,3-N-acetylglucosaminyltransferase: B3GNT6 (102140679).
5) (GalNAc)1 (GlcNAc)1 (Ser/Thr)1 => (GalNAc)1 (GlcNAc)2 (Ser/Thr)1. UDP-N-acetyl-D-glucosamine + G00028 <=> UDP + G00029 (R05915, EC 2.4.1.148). Catalysed by N-acetylglucosaminyltransferase 3, mucin type: GCNT3.
6) From the product of step 1: Tn antigen => (GalNAc)1 (GlcNAc)1 (Ser/Thr)1. UDP-N-acetyl-D-glucosamine + Tn antigen <=> UDP + G00031 (R05910, EC 2.4.1.102). Catalysed by beta-1,3-galactosyl-O-glycosyl-glycoprotein beta-1,6-N-acetylglucosaminyltransferase: GCNT1.

[Further reactions]
Tn antigen => Sialyl-Tn antigen. CMP-N-acetylneuraminate + Tn antigen <=> CMP + Sialyl-Tn antigen (R05911, EC 2.4.3.3). Catalysed by alpha-N-acetylgalactosaminide alpha-2,6-sialyltransferase (sialyltransferase 7A): ST6GALNAC1 (102131184).
Thomsen-Friedenreich antigen => Sialyl T antigen. CMP-N-acetylneuraminate + Thomsen-Friedenreich antigen <=> CMP + Sialyl T antigen (R05913, EC 2.4.3.4). Catalysed by beta-galactoside alpha-2,3-sialyltransferase (sialyltransferase 4A): ST3GAL1 (102127575); beta-galactoside alpha-2,3-sialyltransferase (sialyltransferase 4B): ST3GAL2 (102132648).
Sialyl T antigen => (Gal)1 (GalNAc)1 (Neu5Ac)2 (Ser/Thr)1. CMP-N-acetylneuraminate + Sialyl T antigen <=> CMP + G00027 (R05914, EC 2.4.3.3, 2.4.3.7). Catalysed by N-acetylgalactosaminide alpha-2,6-sialyltransferase (sialyltransferase 7C): ST6GALNAC3 (102122701); N-acetylgalactosaminide alpha-2,6-sialyltransferase (sialyltransferase 7D): ST6GALNAC4 (102142909); alpha-N-acetylgalactosaminide alpha-2,6-sialyltransferase (sialyltransferase 7A): ST6GALNAC1; alpha-N-acetylgalactosaminide alpha-2,6-sialyltransferase (sialyltransferase 7B): ST6GALNAC2 (102131833).
Thomsen-Friedenreich antigen => (Gal)1 (GalNAc)1 (Neu5Ac)1 (Ser/Thr)1. CMP-N-acetylneuraminate + Thomsen-Friedenreich antigen <=> CMP + G10794 (R12704, EC 2.4.3.3). Catalysed by alpha-N-acetylgalactosaminide alpha-2,6-sialyltransferase (sialyltransferase 7A): ST6GALNAC1; alpha-N-acetylgalactosaminide alpha-2,6-sialyltransferase (sialyltransferase 7B): ST6GALNAC2.
Thomsen-Friedenreich antigen => (Gal)1 (GalNAc)1 (GlcNAc)1 (Ser/Thr)1. UDP-N-acetyl-D-glucosamine + Thomsen-Friedenreich antigen <=> UDP + G13153 (R12705). Catalysed by beta-1,3-N-acetylglucosaminyltransferase 3: B3GNT3 (102134304).
(GalNAc)1 (GlcNAc)1 (Ser/Thr)1 => (Gal)1 (GalNAc)1 (GlcNAc)1 (Ser/Thr)1. UDP-D-galactose + G00031 <=> UDP + G00032 (R07628, EC 2.4.1.-). Catalysed by beta-1,4-galactosyltransferase 5: B4GALT5 (102123897).

Name of this pathway: Mucin type O-glycan biosynthesis - Macaca fascicularis (crab-eating macaque)
KEGG pathway mcf00512
Class: Metabolism > Glycan biosynthesis and metabolism

O-glycans are a class of glycans that modify serine or threonine residues of proteins. Biosynthesis of O-glycans starts from the transfer of N-acetylgalactosamine (GalNAc) to serine or threonine. The first GalNAc may be extended with sugars including galactose, N-acetylglucosamine, fucose, or sialic acid, but not mannose, glucose, or xylose. Depending on the sugars added, there are four common O-glycan core structures, cores 1 through 4, and an additional four, cores 5 though 8. Mucins are highly O-glycosylated glycoproteins ubiquitous in mucous secretions on cell surfaces and in body fluids. Mucin O-glycans can be branched, and many sugars or groups of sugars are antigenic. Important modifications of mucin O-glycans include O-acetylation of sialic acid and O-sulfation of galactose and N-acetylglucosamine.

[Modules complete in this genome]
O-glycan biosynthesis, mucin type core (M00056)
